Pathway: Phagosome - Sorex araneus (European shrew)
KEGG pathway sara04145
Organism: Sorex araneus (European shrew) (Eukaryotes > Animals > Mammals > Eulipotyphla)
Genes are placed on KEGG's reference pathway by orthology. The organism may not use every step.
Class: Cellular Processes > Transport and catabolism

[Interactions and regulation (reference wiring, genes placed by orthology)]
  The complex of EEA1 + RAB5A/RAB5B/RAB5C binds PIK3C3.
  The complex of DYNC1H1 group (DYNC1H1, DYNC2H1, DYNC1I1, DYNC1I2, DYNC1LI2, DYNC1LI1) + RAB7A/RAB7B + RILP binds the complex of TUBAL3 group (TUBAL3, TUBA3E, TUBA8, TUBA4A, TUBA1C, TUBA1B, 101548554 [TUBA], 101548571 [TUBA], 101550396 [TUBA], 101552730 [TUBA], 105942847 [TUBA]) + TUBB2B group (TUBB2B, TUBB6, TUBB1, TUBB3, TUBB4A, TUBB4B, 101541131 [TUBB], 101551364 [TUBB]).
  TUBAL3 group binds TUBB2B group.

[Genes]
  PIK3C3 (101554294): phosphatidylinositol 3-kinase catalytic subunit type 3 [K00914; EC 2.7.1.137]
  PIKFYVE (101547638): 1-phosphatidylinositol 3-phosphate 5-kinase [K00921; EC 2.7.1.150]
  PIK3CB (101542917): phosphatidylinositol 4,5-bisphosphate 3-kinase catalytic subunit beta isoform isoform X1 [K00922; EC 2.7.1.153]
  PIK3CD (101548304): phosphatidylinositol 4,5-bisphosphate 3-kinase catalytic subunit delta isoform [K00922; EC 2.7.1.153]
  PIK3CA (101556597): phosphatidylinositol 4,5-bisphosphate 3-kinase catalytic subunit alpha isoform [K00922; EC 2.7.1.153]
  ALPL (101548106): alkaline phosphatase, tissue-nonspecific isozyme [K01077; EC 3.1.3.1]
  ALPI (101549990): intestinal-type alkaline phosphatase [K01077; EC 3.1.3.1]
  CTSG (101552187): cathepsin G [K01319; EC 3.4.21.20]
  PRTN3 (101553450): myeloblastin [K01350; EC 3.4.21.76]
  101538510: cathepsin B-like [K01363; EC 3.4.22.1]
  CTSB (101551144): cathepsin B [K01363; EC 3.4.22.1]
  101553843: cathepsin L1-like [K01365; EC 3.4.22.15]
  CTSS (101543601): cathepsin S [K01368; EC 3.4.22.27]
  CTSK (101553291): cathepsin K [K01371; EC 3.4.22.38]
  CTSD (101543971): cathepsin D [K01379; EC 3.4.23.5]
  MMP8 (101545653): neutrophil collagenase [K01402; EC 3.4.24.34]
  MMP9 (101545527): matrix metalloproteinase-9 [K01403; EC 3.4.24.35]
  DNM1 (101539353): dynamin-1 isoform X4 [K01528; EC 3.6.5.5]
  DNM3 (101545775): dynamin-3 [K01528; EC 3.6.5.5]
  ATP6V1H (101543620): V-type H+-transporting ATPase subunit H [K02144]
  ATP6V1A (101541862): V-type H+-transporting ATPase subunit A [K02145; EC 7.1.2.2]
  101542203: V-type H+-transporting ATPase subunit d [K02146]
  ATP6V0D1 (101554436): V-type H+-transporting ATPase subunit d [K02146]
  ATP6V0D2 (101558300): V-type H+-transporting ATPase subunit d [K02146]
  ATP6V1B1 (101542582): V-type proton ATPase subunit B, kidney isoform [K02147]
  ATP6V1B2 (101547059): V-type proton ATPase subunit B, brain isoform [K02147]
  ATP6V1C2 (101539775): V-type H+-transporting ATPase subunit C [K02148]
  ATP6V1C1 (101548390): V-type H+-transporting ATPase subunit C [K02148]
  101548021: V-type H+-transporting ATPase subunit D [K02149]
  ATP6V1D (101552820): V-type H+-transporting ATPase subunit D [K02149]
  ATP6V1E2 (101542770): V-type H+-transporting ATPase subunit E [K02150]
  ATP6V1E1 (101552927): V-type H+-transporting ATPase subunit E [K02150]
  ATP6V1F (101541960): V-type H+-transporting ATPase subunit F [K02151]
  ATP6V1G3 (101540479): V-type H+-transporting ATPase subunit G [K02152]
  101554323: V-type H+-transporting ATPase subunit G [K02152]
  ATP6V1G2 (101557757): V-type H+-transporting ATPase subunit G [K02152]
  ATP6V1G1 (101559365): V-type H+-transporting ATPase subunit G [K02152]
  ATP6V0E2 (101545052): V-type H+-transporting ATPase subunit e [K02153]
  ATP6V0E1 (101550774): V-type H+-transporting ATPase subunit e [K02153]
  ATP6V0A2 (101539073): V-type proton ATPase 116 kDa subunit a isoform 2 [K02154]
  ATP6V0A4 (101553257): V-type proton ATPase 116 kDa subunit a isoform 4 [K02154]
  ATP6V0A1 (101553950): V-type proton ATPase 116 kDa subunit a isoform 1 isoform X1 [K02154]
  TCIRG1 (101554783): V-type proton ATPase 116 kDa subunit a isoform 3 [K02154]
  101549531: V-type H+-transporting ATPase 16kDa proteolipid subunit [K02155]
  ATP6V0C (101558947): V-type H+-transporting ATPase 16kDa proteolipid subunit [K02155]
  PIK3R2 (101540938): phosphatidylinositol 3-kinase regulatory subunit beta [K02649]
  PIK3R1 (101541868): phosphatidylinositol 3-kinase regulatory subunit alpha isoform X1 [K02649]
  PIK3R3 (101547106): phosphatidylinositol 3-kinase regulatory subunit gamma isoform X1 [K02649]
  ATP6V0B (101536866): V-type H+-transporting ATPase 21kDa proteolipid subunit [K03661]
  ATP6AP1 (101538345): V-type proton ATPase subunit S1 [K03662]
  C3 (101550718): complement C3 [K03990]
  101550987: complement C3-like [K03990]
  101540995: mannose-binding protein A-like [K03991]
  MBL2 (101552888): mannose-binding protein C [K03991]
  CD14 (101551488): monocyte differentiation antigen CD14 [K04391]
  RAC1 (101557373): ras-related C3 botulinum toxin substrate 1 [K04392]
  DCTN1 (101543316): dynactin subunit 1 isoform X1 [K04648]
  THBS4 (101546221): thrombospondin-4 [K04659]
  COMP (101547620): cartilage oligomeric matrix protein [K04659]
  THBS2 (101548521): thrombospondin-2 [K04659]
  THBS3 (101557016): thrombospondin-3 isoform X1 [K04659]
  CFTR (101556770): cystic fibrosis transmembrane conductance regulator [K05031; EC 5.6.1.6]
  TLR1 (101549367): toll-like receptor 1 [K05398]
  TAP1 (101544289): ATP-binding cassette, subfamily B (MDR/TAP), member 2 [K05653; EC 7.4.2.14]
  TAP2 (101558640): ATP-binding cassette, subfamily B (MDR/TAP), member 3 [K05654; EC 7.4.2.14]
  ACTB (101544993): actin, cytoplasmic 1 isoform X1 [K05692]
  101545833: actin, cytoplasmic 2-like [K05692]
  101548998: actin-5C-like [K05692]
  ACTG1 (101557116): actin, cytoplasmic 2 [K05692]
  ITGB1 (101540720): integrin beta-1 [K05719]
  SYK (101551795): tyrosine-protein kinase SYK isoform X1 [K05855; EC 2.7.10.2]
  101545905: platelet glycoprotein 4-like [K06259]
  CD36 (101546427): platelet glycoprotein 4-like isoform X1 [K06259]
  ITGAM (101550876): integrin alpha-M [K06461]
  FCGR3A (101553968): low affinity immunoglobulin gamma Fc region receptor III-like [K06463]
  ITGB2 (101539217): integrin beta-2 [K06464]
  ITGA2 (101551216): integrin alpha-2 [K06481]
  ITGA5 (101548089): LOW QUALITY PROTEIN: integrin alpha-5 [K06484]
  ITGAV (101553309): LOW QUALITY PROTEIN: integrin alpha-V [K06487]
  ITGB3 (101558008): integrin beta-3 [K06493]
  CD63 (101547205): CD63 antigen [K06497]
  LAMP1 (101545818): lysosome-associated membrane glycoprotein 1 [K06528]
  LAMP2 (101547406): lysosome-associated membrane glycoprotein 2 [K06528]
  MRC1 (101540898): macrophage mannose receptor 1 [K06560]
  MRC2 (101557289): C-type mannose receptor 2 [K06560]
  PLA2R1 (101558504): secretory phospholipase A2 receptor [K06560]
  101537047: CD209 antigen-like protein C [K06563]
  101537314: CD209 antigen-like protein E [K06563]
  101537573: CD209 antigen [K06563]
  101559427: CD209 antigen-like protein E [K06563]
  ITGB5 (101549452): integrin beta-5 [K06588]
  101539305: popy Class I histocompatibility antigen, A-1 alpha chain-like [K06751]
  101539702: HLA class I histocompatibility antigen, B-48 alpha chain-like [K06751]
  101541316: HLA class I histocompatibility antigen, B-13 alpha chain-like [K06751]
  101541581: class I histocompatibility antigen, Gogo-B*0103 alpha chain-like [K06751]
  101542112: patr class I histocompatibility antigen, A-108 alpha chain-like [K06751]
  101545992: HLA class I histocompatibility antigen, A-24 alpha chain-like [K06751]
  101546424: HLA class I histocompatibility antigen, Cw-3 alpha chain-like [K06751]
  101546686: HLA class I histocompatibility antigen, B-37 alpha chain-like [K06751]
  101548018: patr class I histocompatibility antigen, A-126 alpha chain-like [K06751]
  101550657: BOLA class I histocompatibility antigen, alpha chain BL3-7-like [K06751]
  101551523: HLA class I histocompatibility antigen, Cw-15 alpha chain-like [K06751]
  101551788: patr class I histocompatibility antigen, A-2 alpha chain-like [K06751]
  101553053: HLA class I histocompatibility antigen, A-30 alpha chain-like [K06751]
  101555446: patr class I histocompatibility antigen, A-2 alpha chain-like [K06751]
  101555963: patr class I histocompatibility antigen, A-108 alpha chain-like [K06751]
  101537059: HLA class II histocompatibility antigen, DQ beta 1 chain-like [K06752]
  101537584: LOW QUALITY PROTEIN: HLA class II histocompatibility antigen, DQ beta 1 chain-like [K06752]
  101537862: LOW QUALITY PROTEIN: HLA class II histocompatibility antigen, DQ beta 1 chain-like [K06752]
  101538134: HLA class II histocompatibility antigen, DQ beta 2 chain-like [K06752]
  101538664: SLA class II histocompatibility antigen, DQ haplotype C beta chain-like [K06752]
  101538932: LOW QUALITY PROTEIN: rano class II histocompatibility antigen, A beta chain-like [K06752]
  101539188: HLA class II histocompatibility antigen, DQ beta 1 chain-like [K06752]
  101539716: LOW QUALITY PROTEIN: HLA class II histocompatibility antigen, DQ beta 1 chain-like [K06752]
  101540504: DLA class II histocompatibility antigen, DR-1 beta chain-like [K06752]
  101540766: HLA class II histocompatibility antigen, DR alpha chain [K06752]
  101544551: SLA class II histocompatibility antigen, DQ haplotype D alpha chain-like isoform X1 [K06752]
  101544821: SLA class II histocompatibility antigen, DQ haplotype D alpha chain-like isoform X1 [K06752]
  101557827: HLA class II histocompatibility antigen, DM alpha chain [K06752]
  101558101: HLA class II histocompatibility antigen, DM beta chain [K06752]
  101558910: HLA class II histocompatibility antigen, DQ beta 1 chain-like [K06752]
  101559440: HLA class II histocompatibility antigen, DQ beta 2 chain-like [K06752]
  101546778: LOW QUALITY PROTEIN: putative V-set and immunoglobulin domain-containing-like protein IGHV4OR15-8 [K06856]
  101553484: LOW QUALITY PROTEIN: uncharacterized protein LOC101553484 [K06856]
  101557492: uncharacterized protein LOC101557492 [K06856]
  SEC61G (105943351): protein transport protein Sec61 subunit gamma [K07342]
  TUBAL3 (101544771): tubulin alpha chain-like 3 [K07374]
  101548554: tubulin alpha-8 chain-like [K07374]
  101548571: tubulin alpha-3 chain-like [K07374]
  TUBA3E (101548830): tubulin alpha-3E chain isoform X2 [K07374]
  101550396: tubulin alpha-1A chain-like [K07374]
  TUBA8 (101551513): tubulin alpha-8 chain [K07374]
  TUBA4A (101551689): tubulin alpha-4A chain [K07374]
  101552730: tubulin alpha-1C chain-like [K07374]
  TUBA1C (101554508): tubulin alpha-1C chain [K07374]
  TUBA1B (101554774): tubulin alpha-1B chain isoform X2 [K07374]
  105942847: LOW QUALITY PROTEIN: uncharacterized protein LOC105942847 [K07374]
  TUBB2B (101537945): tubulin beta-2B chain isoform X1 [K07375]
  TUBB6 (101538830): tubulin beta-6 chain [K07375]
  101541131: tubulin beta chain-like isoform X1 [K07375]
  TUBB1 (101546764): tubulin beta-1 chain [K07375]
  TUBB3 (101547010): tubulin beta-3 chain isoform X3 [K07375]
  TUBB4A (101547729): tubulin beta-4A chain isoform X2 [K07375]
  TUBB4B (101548768): tubulin beta chain isoform X1 [K07375]
  101551364: tubulin beta chain [K07375]
  RAC2 (101555118): ras-related C3 botulinum toxin substrate 2 [K07860]
  RAB27A (101540346): ras-related protein Rab-27A [K07885]
  RAB27B (101553544): ras-related protein Rab-27B [K07886]
  RAB5A (101546359): ras-related protein Rab-5A isoform X1 [K07887]
  RAB5B (101544573): ras-related protein Rab-5B isoform X1 [K07888]
  RAB5C (101551386): ras-related protein Rab-5C isoform X1 [K07889]
  RAB7A (101539169): ras-related protein Rab-7a [K07897; EC 3.6.5.2]
  RAB7B (101543307): ras-related protein Rab-7b [K07898]
  101540075: cytochrome b-245 light chain [K08009]
  NCF2 (101547168): neutrophil cytosol factor 2 [K08010]
  NCF1 (101546517): neutrophil cytosol factor 1 [K08011]
  NCF4 (101554314): neutrophil cytosol factor 4 [K08012]
  CANX (101556007): calnexin [K08054]
  CALR (101551951): calreticulin [K08057]
  PIK3R4 (101543009): phosphoinositide 3-kinase regulatory subunit 4 [K08333; EC 2.7.11.1]
  BECN2 (101556389): beclin-2 [K08334]
  BECN1 (101557880): beclin-1 [K08334]
  ATG12 (101540064): ubiquitin-like protein ATG12 [K08336]
  ATG7 (101558628): ubiquitin-like modifier-activating enzyme ATG7 [K08337]
  ATG5 (101553146): autophagy protein 5 isoform X1 [K08339]
  GABARAP (101543467): gamma-aminobutyric acid receptor-associated protein [K08341]
  GABARAPL1 (101556040): gamma-aminobutyric acid receptor-associated protein-like 1 [K08341]
  GABARAPL2 (101557841): gamma-aminobutyric acid receptor-associated protein-like 2 [K08341]
  ATG4A (101539416): cysteine protease ATG4A [K08342; EC 3.4.22.-]
  ATG4D (101541198): cysteine protease ATG4D [K08342; EC 3.4.22.-]
  ATG4B (101541832): cysteine protease ATG4B [K08342; EC 3.4.22.-]
  101554642: cysteine protease ATG4B-like [K08342; EC 3.4.22.-]
  ATG4C (101556789): cysteine protease ATG4C [K08342; EC 3.4.22.-]
  ATG3 (101543645): ubiquitin-like-conjugating enzyme ATG3 [K08343]
  STX7 (101556534): syntaxin-7 [K08488]
  STX18 (101540679): syntaxin-18 [K08492]
  SNAP23 (101559233): synaptosomal-associated protein 23 isoform X1 [K08508]
  VAMP7 (101545819): vesicle-associated membrane protein 7 isoform X1 [K08515]
  SEC22B (101554163): vesicle-trafficking protein SEC22b [K08517]
  OLR1 (101556317): oxidized low-density lipoprotein receptor 1 [K08763]
  SEC61B (101552136): protein transport protein Sec61 subunit beta [K09481]
  COLEC12 (101544776): collectin-12 [K10062]
  COLEC11 (101544688): collectin-11 isoform X1 [K10066]
  101555380: pulmonary surfactant-associated protein A-like [K10067]
  SFTPD (101555639): pulmonary surfactant-associated protein D [K10068]
  CLEC7A (101553655): C-type lectin domain family 7 member A [K10074]
  M6PR (101554747): cation-dependent mannose-6-phosphate receptor [K10089]
  FCN3 (101537968): ficolin [K10104]
  TLR2 (101542483): toll-like receptor 2 [K10159]
  TLR4 (101548691): toll-like receptor 4 [K10160]
  TLR6 (101549098): toll-like receptor 6 [K10169]
  DYNC1H1 (101550398): cytoplasmic dynein 1 heavy chain 1 [K10413]
  DYNC2H1 (101552701): cytoplasmic dynein 2 heavy chain 1 [K10414]
  DYNC1I1 (101540275): cytoplasmic dynein 1 intermediate chain 1 isoform X1 [K10415]
  DYNC1I2 (101542993): cytoplasmic dynein 1 intermediate chain 2 [K10415]
  DYNC1LI2 (101537246): cytoplasmic dynein 1 light intermediate chain 2 isoform X1 [K10416]
  DYNC1LI1 (101539049): cytoplasmic dynein 1 light intermediate chain 1 [K10416]
  DYNC2LI1 (101558360): cytoplasmic dynein 2 light intermediate chain 1 [K10417]
  DYNLL2 (101538529): dynein light chain 2, cytoplasmic [K10418]
  DYNLL1 (101543908): dynein light chain 1, cytoplasmic [K10418]
  101545388: dynein light chain 1, cytoplasmic-like [K10418]
  101551802: dynein light chain 1, cytoplasmic-like [K10418]
  DYNLRB1 (101555128): dynein light chain roadblock-type 1 [K10419]
  DYNLRB2 (101556218): dynein light chain roadblock-type 2 [K10419]
  DYNLT1 (101538684): dynein light chain Tctex-type 1 [K10420]
  DYNLT3 (101553702): dynein light chain Tctex-type 3 [K10420]
  DCTN2 (101556587): dynactin subunit 2 isoform X1 [K10424]
  DCTN3 (101546242): dynactin subunit 3 isoform X1 [K10425]
  DCTN4 (101547107): dynactin subunit 4 isoform X1 [K10426]
  DCTN5 (101547132): dynactin subunit 5 [K10427]
  DCTN6 (101551025): dynactin subunit 6 [K10428]
  MAP1LC3B (101543261): microtubule-associated proteins 1A/1B light chain 3B [K10435]
  MAP1LC3A (101548940): microtubule-associated proteins 1A/1B light chain 3A [K10435]
  MPO (101554218): myeloperoxidase [K10789; EC 1.11.2.2]
  SEC61A1 (101538971): protein transport protein Sec61 subunit alpha isoform 1 [K10956]
  SEC61A2 (101557235): protein transport protein Sec61 subunit alpha isoform 2 [K10956]
  ANPEP (101545346): aminopeptidase N [K11140; EC 3.4.11.2]
  HGS (101550550): hepatocyte growth factor-regulated tyrosine kinase substrate [K12182]
  EEA1 (101555514): early endosome antigen 1 [K12478]
  FCRLA (101553708): low affinity immunoglobulin gamma Fc region receptor II-like [K12560]
  NOS1 (101559239): nitric oxide synthase, brain [K13240; EC 1.14.13.39]
  STX4 (101545341): syntaxin-4 [K13502]
  101550827: synaptobrevin-1-like [K13504]
  VAMP2 (101554457): vesicle-associated membrane protein 2 [K13504]
  VAMP3 (101547493): vesicle-associated membrane protein 3 [K13505]
  STX12 (101540358): syntaxin-12 [K13813]
  CORO1A (101559077): coronin-1A [K13882]
  RILP (101539839): rab-interacting lysosomal protein [K13883]
  MARCO (101542493): macrophage receptor MARCO [K13884]
  SCARB1 (101537209): scavenger receptor class B member 1 [K13885]
  101544065: lysozyme C, milk isozyme-like [K13915; EC 3.2.1.17]
  101544326: lysozyme C-like [K13915; EC 3.2.1.17]
  LYZ (101547208): lysozyme C [K13915; EC 3.2.1.17]
  ALB (101537060): serum albumin [K16141]
  ACTR1B (101540037): beta-centractin [K16575]
  ACTR1A (101558361): alpha-centractin [K16575]
  ACTR10 (101547546): actin-related protein 10 [K16576]
  THBS1 (101549465): thrombospondin-1 [K16857]
  LTF (101549397): lactotransferrin [K17283; EC 3.4.21.-]
  ATG16L1 (101552374): autophagy-related protein 16-1 [K17890]
  RUBCN (101538033): LOW QUALITY PROTEIN: run domain Beclin-1 interacting and cysteine-rich containing protein [K19330]
  RABGEF1 (101555041): rab5 GDP/GTP exchange factor isoform X2 [K20131]
  OSBPL2 (101540693): oxysterol-binding protein-related protein 2 [K20174]
  OSBPL1A (101544775): oxysterol-binding protein-related protein 1 isoform X1 [K20174]
  VPS11 (101551017): vacuolar protein sorting-associated protein 11 homolog isoform X1 [K20179]
  VPS16 (101554484): vacuolar protein sorting-associated protein 16 homolog isoform X1 [K20180]
  VPS18 (101554572): vacuolar protein sorting-associated protein 18 homolog [K20181]
  VPS39 (101557797): vam6/Vps39-like protein isoform X2 [K20183]
  VPS41 (101556158): vacuolar protein sorting-associated protein 41 homolog [K20184]
  MON1A (101540055): vacuolar fusion protein MON1 homolog A isoform X1 [K20195]
  MON1B (101557304): vacuolar fusion protein MON1 homolog B [K20195]
  ATG16L2 (101539802): autophagy-related protein 16-2 [K20868]
  LCN2 (101548855): lipocalin 2 [K21129]
  UVRAG (101537562): UV radiation resistance-associated gene protein [K21249]
  CYBB (101542682): cytochrome b-245 heavy chain isoform X1 [K21421; EC 1.-.-.-]
  HVCN1 (101559238): voltage-gated hydrogen channel 1 [K22644]
  DNM2 (101551688): dynamin-2 [K23484; EC 3.6.5.5]
  AZU1 (101553185): azurocidin [K24665]
  TIMD4 (101543394): T-cell immunoglobulin and mucin domain-containing protein 4 [K26936]
  CCZ1 (101555748): vacuolar fusion protein CCZ1 homolog [K27045]
  GAPVD1 (101545772): GTPase-activating protein and VPS9 domain-containing protein 1 isoform X1 [K27566]
